CTP biosynthesis via de novo pathway in Mediterraneibacter gnavus CC55_001C

Class: Pyrimidine metabolism. Proteins placed by automatic annotation (unreviewed entries).

Sub-pathway: UDP from UMP (UMPK route)
Step 1 of 1: UMP kinase (EC 2.7.4.22). Genes: pyrH (HMPREF1201_00862, A0A829NZ40)
  UMP + ATP = UDP + ADP [RHEA:24400]

Sub-pathway: CTP from UDP
Step 2 of 2: CTP synthase (glutamine hydrolyzing) (EC 6.3.4.2). Genes: pyrG (HMPREF1201_02745, A0A829NGH6)
  UTP + L-glutamine + ATP + H2O = CTP + L-glutamate + ADP + phosphate + 2 H(+) [RHEA:26426]
  UTP + NH4(+) + ATP = CTP + ADP + phosphate + 2 H(+) [RHEA:16597]
  L-glutamine + H2O = L-glutamate + NH4(+) [RHEA:15889]
